L-asparagine degradation I

Organism: Oryza sativa japonica
Source: OryzaCyc PMN 17 (computationally predicted pathway/genome database)

Identifier: ASPARAGINE-DEG1-PWY
Pathway class: L-asparagine Degradation
Part of: L-asparagine degradation III (mammalian)
Linked pathways: L-aspartate -> L-aspartate degradation I
References: PMID 15735339, 8012291, 8590375, 15951039

Summary:
Supporting evidence for this pathway in Oryza sativa Japonica Group: This pathway is on the list of Common Viridiplantae Pathways (CVP) generated for the COMET project, which includes pathways that are thought to be present in all or most Viridiplantae species including algae. All UPP pathways are automatically imported into databases regardless of Pathologic predictions. Summary from MetaCyc: General Background L-Asparagine is hydrolyzed to L-aspartate and ammonia by the enzyme asparaginase. The enzyme has been characterized from diverse sources, including bacteria, archaea [PMID 15735339], fungi [PMID 8026756, 7772845, 2080924], ciliates [PMID 8012291] and plants. It has also been characterized from the liver and serum of guinea pigs [PMID 8590375]. The enzyme has anti-tumor activity and purified L-asparaginase from Escherichia coli and Erwinia chrysanthemi have been used clinically to treat lymphoblastic leukemia and lymphosarcoma (in [PMID 15951039]). The enzyme from some species contains glutaminase activity, believed to cause clinical side-effects. Enzyme preparations from species with decreased glutaminase activity, such as Pectobacterium carotovorum (previously known as Erwinia carotovora) have been characterized as potential therapeutics [PMID 15951039]. Asparagine Degradation in Plants Asparagine is the first amino acid discovered in plants, where it is the major nitrogen transport and storage compound. Asparagine is metabolized in plants in two routes, either via asparaginase (this pathway|) or via asparagine aminotransferase (see L-asparagine degradation II). Studies in pea suggested that the predominant route differs in different tissues. The asparaginase pathway predominates in seeds, whereas the aminotransferase pathway predominates in leaves. In the asparaginase pathway, as depicted here, asparagine is deaminated to release aspartate and ammonia. The liberated ammonia is reassimilated and utilized for synthesis of all nitrogen containing compounds of the cell and in particular the amino acids. There is no evidence that aspartate is metabolized further in plants.

Reactions in order:
1. L-asparagine + H2O => L-aspartate + ammonium (EC 3.5.1.38, 3.5.1.1; ASPARAGHYD-RXN)
   enzyme: glutamin-(asparagin-)ase, encoded by Os02g0130100, Os04g0650700, Os04g0682500, Os03g0597600

Genes (4): Os02g0130100, Os04g0650700, Os04g0682500, Os03g0597600
